GDP-alpha-D-mannose biosynthesis in Anopheles maculatus

Class: Nucleotide-sugar biosynthesis. Proteins placed by automatic annotation (unreviewed entries).

Sub-pathway: alpha-D-mannose 1-phosphate from D-fructose 6-phosphate
Step 1 of 2: mannose-6-phosphate isomerase (EC 5.3.1.8). Genes: AMAM003357 (A0A182SBB7)
  D-mannose 6-phosphate = D-fructose 6-phosphate [RHEA:12356]
Step 2 of 2: phosphomannomutase (EC 5.4.2.8). Genes: AMAM002165 (A0A182S953)
  alpha-D-mannose 1-phosphate = D-mannose 6-phosphate [RHEA:11140]

Not placed at a step:
Other members. Genes: AMAM007202 (A0A182SI03)
